AGORA2 Paenibacillus graminis RSA19: Pentose and glucuronate interconversions
Organism: Paenibacillus graminis RSA19
11 reactions and 18 genes.
Reactions are grouped by the subsystem they have in other AGORA2 strains.

1. L-arabinitol:NADP oxidoreductase (ABTOXy), EC 1.1.1.21
   L-arabinitol + Nicotinamide adenine dinucleotide phosphate <-> L-arabinose + proton + Nicotinamide adenine dinucleotide phosphate - reduced  (cytoplasm)
   Genes: Paenibacillus_graminis_RSA19.RAST.CDS.3540 or Paenibacillus_graminis_RSA19.RAST.CDS.5458 or Paenibacillus_graminis_RSA19.RAST.CDS.7123 or Paenibacillus_graminis_RSA19.RAST.CDS.6680

2. L-arabinose isomerase (ARAI), EC 5.3.1.4
   L-arabinose <-> L-Ribulose  (cytoplasm)
   Genes: Paenibacillus_graminis_RSA19.RAST.CDS.2519 or Paenibacillus_graminis_RSA19.RAST.CDS.3473

3. glucuronate isomerase (D-glucuronate) (GUI1), EC 5.3.1.12
   D-glucuronate <-> D-Fructuronate  (cytoplasm)
   Genes: Paenibacillus_graminis_RSA19.RAST.CDS.688 or Paenibacillus_graminis_RSA19.RAST.CDS.2280

4. Mannonate oxidoreductase (MANAO), EC 1.1.1.57
   D-Mannonate + Nicotinamide adenine dinucleotide <-> D-Fructuronate + proton + Nicotinamide adenine dinucleotide - reduced  (cytoplasm)
   Genes: Paenibacillus_graminis_RSA19.RAST.CDS.2279 or Paenibacillus_graminis_RSA19.RAST.CDS.1549

5. glucuronate isomerase (D-galacturonate) (GUI2), EC 5.3.1.12
   D-Galacturonate <-> D-Tagaturonate  (cytoplasm)
   Genes: Paenibacillus_graminis_RSA19.RAST.CDS.688 or Paenibacillus_graminis_RSA19.RAST.CDS.2280

6. tagaturonate reductase (TAGURr), EC 1.1.1.58
   D-Altronate + Nicotinamide adenine dinucleotide <-> proton + Nicotinamide adenine dinucleotide - reduced + D-Tagaturonate  (cytoplasm)
   Genes: Paenibacillus_graminis_RSA19.RAST.CDS.6799 or Paenibacillus_graminis_RSA19.RAST.CDS.690

7. D-mannonate hydrolyase (MNNH), EC 4.2.1.8
   D-Mannonate -> 2-Dehydro-3-deoxy-D-gluconate + Water  (cytoplasm)
   Genes: Paenibacillus_graminis_RSA19.RAST.CDS.2278

8. 2-dehydro-3-deoxygluconokinase (DDGLK), EC 2.7.1.178, 2.7.1.45
   2-Dehydro-3-deoxy-D-gluconate + ATP -> 2-Dehydro-3-deoxy-D-gluconate 6-phosphate + ADP + proton  (cytoplasm)
   Genes: Paenibacillus_graminis_RSA19.RAST.CDS.5549

9. L-ribulose-phosphate 4-epimerase (RBP4E), EC 5.1.3.4
   L-Ribulose 5-phosphate <-> D-xylulose 5-phosphate(2-)  (cytoplasm)
   Genes: Paenibacillus_graminis_RSA19.RAST.CDS.2518

10. Rhamnulokinase (RMK2), EC 2.7.1.5
   ATP + L-xylulose <-> ADP + proton + L-Xylulose 1-phosphate  (cytoplasm)
   Genes: Paenibacillus_graminis_RSA19.RAST.CDS.7047 or Paenibacillus_graminis_RSA19.RAST.CDS.2126

11. xylose isomerase (XYLI1), EC 5.3.1.5
   aldehydo-D-xylose <-> D-xylulose  (cytoplasm)
   Genes: Paenibacillus_graminis_RSA19.RAST.CDS.8

Genes: Paenibacillus_graminis_RSA19.RAST.CDS.3540, Paenibacillus_graminis_RSA19.RAST.CDS.5458, Paenibacillus_graminis_RSA19.RAST.CDS.7123, Paenibacillus_graminis_RSA19.RAST.CDS.6680, Paenibacillus_graminis_RSA19.RAST.CDS.2519, Paenibacillus_graminis_RSA19.RAST.CDS.3473, Paenibacillus_graminis_RSA19.RAST.CDS.5549, Paenibacillus_graminis_RSA19.RAST.CDS.688, Paenibacillus_graminis_RSA19.RAST.CDS.2280, Paenibacillus_graminis_RSA19.RAST.CDS.2279, Paenibacillus_graminis_RSA19.RAST.CDS.1549, Paenibacillus_graminis_RSA19.RAST.CDS.2278, Paenibacillus_graminis_RSA19.RAST.CDS.2518, Paenibacillus_graminis_RSA19.RAST.CDS.7047, Paenibacillus_graminis_RSA19.RAST.CDS.2126, Paenibacillus_graminis_RSA19.RAST.CDS.6799, Paenibacillus_graminis_RSA19.RAST.CDS.690, Paenibacillus_graminis_RSA19.RAST.CDS.8